Calvin cycle in Citrus unshiu

Class: Carbohydrate biosynthesis. Proteins placed by automatic annotation (unreviewed entries).

Member: phosphoribulokinase (EC 2.7.1.19). Genes: CUMW_225830 (A0A2H5QFV5)
  D-ribulose 5-phosphate + ATP = D-ribulose 1,5-bisphosphate + ADP + H(+) [RHEA:19365]
